One subsystem of EMBL GEMs Actinomyces slackii ATCC 49928, a genome-scale metabolic model of Actinomyces slackii ATCC 49928: 12 reactions and 15 genes.
The model file names no subsystems; reactions are grouped by the subsystem or pathway that their identifiers have in BiGG, VMH, KEGG or MetaCyc, so a group may be only a fragment of its pathway.

1. Aspartate kinase, EC 2.7.2.4
   L-Aspartate + ATP ⇌ 4-Phospho-L-aspartate + ADP  (cytosol)
   Genes: WP_026427123.1

2. Aspartate-semialdehyde dehydrogenase, EC 1.2.1.11
   L-Aspartate 4-semialdehyde + Nicotinamide adenine dinucleotide phosphate + Phosphate ⇌ 4-Phospho-L-aspartate + H+ + Nicotinamide adenine dinucleotide phosphate - reduced  (cytosol)
   Genes: WP_026427124.1

3. Homoserine dehydrogenase (NADPH), EC 1.1.1.3
   L-Homoserine + Nicotinamide adenine dinucleotide phosphate ⇌ L-Aspartate 4-semialdehyde + H+ + Nicotinamide adenine dinucleotide phosphate - reduced  (cytosol)
   Genes: WP_034514949.1

4. Dihydrodipicolinate synthase
   L-Aspartate 4-semialdehyde + Pyruvate → 2,3-Dihydrodipicolinate + H+ + 2 H2O  (cytosol)
   Genes: WP_026426635.1 or WP_026427160.1 or WP_034515011.1

5. Dihydrodipicolinate reductase (NADPH), EC 1.3.1.26
   2,3-Dihydrodipicolinate + H+ + Nicotinamide adenine dinucleotide phosphate - reduced → Nicotinamide adenine dinucleotide phosphate + 2,3,4,5-Tetrahydrodipicolinate  (cytosol)
   Genes: WP_026426631.1

6. Tetrahydrodipicolinate succinylase, EC 2.3.1.117
   H2O + Succinyl-CoA + 2,3,4,5-Tetrahydrodipicolinate → Coenzyme A + N-Succinyl-2-L-amino-6-oxoheptanedioate  (cytosol)
   Genes: WP_026426496.1 or WP_026426985.1

7. Succinyldiaminopimelate transaminase, EC 2.6.1.17
   2-Oxoglutarate + N-Succinyl-LL-2,6-diaminoheptanedioate ⇌ L-Glutamate + N-Succinyl-2-L-amino-6-oxoheptanedioate  (cytosol)
   Genes: WP_026427018.1

8. Homoserine kinase, EC 2.7.1.39
   ATP + L-Homoserine → ADP + H+ + O-Phospho-L-homoserine  (cytosol)
   Genes: WP_026427083.1

9. Threonine synthase, EC 4.2.3.1
   H2O + O-Phospho-L-homoserine → Phosphate + L-Threonine  (cytosol)
   Genes: WP_026426252.1

10. Succinyl-diaminopimelate desuccinylase, EC 3.5.1.18
   H2O + N-Succinyl-LL-2,6-diaminoheptanedioate → LL-2,6-Diaminoheptanedioate + Succinate  (cytosol)
   Genes: WP_026427561.1

11. Diaminopimelate epimerase, EC 5.1.1.7
   LL-2,6-Diaminoheptanedioate ⇌ Meso-2,6-Diaminoheptanedioate  (cytosol)
   Genes: WP_026426784.1

12. Diaminopimelate decarboxylase, EC 4.1.1.20
   Meso-2,6-Diaminoheptanedioate + H+ → CO2 + L-Lysine  (cytosol)
   Genes: WP_026427088.1

Genes: WP_026427124.1, WP_026427123.1, WP_026427088.1, WP_026426784.1, WP_026426631.1, WP_026426635.1, WP_026427160.1, WP_034515011.1, WP_034514949.1, WP_026427083.1, WP_026427561.1, WP_026427018.1, WP_026426496.1, WP_026426985.1, WP_026426252.1

Subsystem: Threonine and Lysine Metabolism